A KEGG organism pathway
Organism: Adhaeribacter swui (Prokaryotes > Bacteria > Bacteroidota > Adhaeribacter)
The steps and any description are KEGG's general ones. This genome's genes are matched to them by orthology.

Genes
  htpG (HUW51_01355): molecular chaperone HtpG [K04079]
  HUW51_03100: Hsp20/alpha crystallin family protein [K13993]
  HUW51_08455: Hsp20/alpha crystallin family protein [K13993]
  HUW51_08490: Hsp20 family protein [K13993]

The pathway described above: Protein processing in endoplasmic reticulum - Adhaeribacter swui
KEGG pathway aswu04141
Class: Genetic Information Processing > Folding, sorting and degradation

The endoplasmic reticulum (ER) is a subcellular organelle where proteins are folded with the help of lumenal chaperones. Newly synthesized peptides enter the ER via the sec61 pore and are glycosylated. Correctly folded proteins are packaged into transport vesicles that shuttle them to the Golgi complex. Misfolded proteins are retained within the ER lumen in complex with molecular chaperones. Proteins that are terminally misfolded bind to BiP and are directed toward degradation through the proteasome in a process called ER-associated degradation (ERAD). Accumulation of misfolded proteins in the ER causes ER stress and activates a signaling pathway called the unfolded protein response (UPR). In certain severe situations, however, the protective mechanisms activated by the UPR are not sufficient to restore normal ER function and cells die by apoptosis.
